A KEGG organism pathway
Organism: Magnetospirillum gryphiswaldense MSR-1 (Prokaryotes > Bacteria > Alphaproteobacteria > Magnetospirillum)
Projected from a reference pathway through KEGG orthologs, so not all of it need apply to this organism.

[Reactions]
- 4-Maleylacetoacetate <=> 4-Fumarylacetoacetate (R03181, EC 5.2.1.2). Catalysed by maleylacetoacetate isomerase: nagL (MSR1_09710).
- 4-Fumarylacetoacetate => Fumarate + Acetoacetate. Acetoacetate + Fumarate <=> 4-Fumarylacetoacetate + H2O (R01364, EC 3.7.1.2). Catalysed by fumarylacetoacetate (FAA) hydrolase: MSR1_09700.

This pathway is Styrene degradation - Magnetospirillum gryphiswaldense MSR-1.
KEGG pathway mgry00643
Class: Metabolism > Xenobiotics biodegradation and metabolism
